Thiamine diphosphate biosynthesis in Paenibacillus larvae subsp. larvae DSM 25430

Class: Cofactor biosynthesis. Proteins placed by automatic annotation (unreviewed entries).

Member: tRNA uracil 4-sulfurtransferase (EC 2.8.1.4). Genes: thiI (ERIC2_c24980, V9W8S9)
  [ThiI sulfur-carrier protein]-S-sulfanyl-L-cysteine + a uridine in tRNA + 2 reduced [2Fe-2S]-[ferredoxin] + ATP + H(+) = [ThiI sulfur-carrier protein]-L-cysteine + a 4-thiouridine in tRNA + 2 oxidized [2Fe-2S]-[ferredoxin] + AMP + diphosphate [RHEA:24176]
  [ThiS sulfur-carrier protein]-C-terminal Gly-Gly-AMP + S-sulfanyl-L-cysteinyl-[cysteine desulfurase] + AH2 = [ThiS sulfur-carrier protein]-C-terminal-Gly-aminoethanethioate + L-cysteinyl-[cysteine desulfurase] + A + AMP + 2 H(+) [RHEA:43340]
Member: thiazole synthase (EC 2.8.1.10). Genes: thiG (ERIC2_c05540, V9W451)
  [ThiS sulfur-carrier protein]-C-terminal-Gly-aminoethanethioate + 2-iminoacetate + 1-deoxy-D-xylulose 5-phosphate = [ThiS sulfur-carrier protein]-C-terminal Gly-Gly + 2-[(2R,5Z)-2-carboxy-4-methylthiazol-5(2H)-ylidene]ethyl phosphate + 2 H2O + H(+) [RHEA:26297]
